Nucleotide interconversion in Acinetobacter pittii AP 882
Subsystem of AGORA2 Acinetobacter pittii AP 882, a genome-scale metabolic model of Acinetobacter pittii AP 882, version 2.01. It holds 48 reactions and 32 genes.

reaction | equation | compartment | EC | gene rule | PMID
ADK1: Adenylate Kinase | AMP + ATP <=> 2 ADP | cytosol | 2.7.4.3 | Acinetobacter_pittii_AP_882__.RAST.CDS.2086 | -
ADK2: adenylate kinase (Inorganic triphosphate) | AMP + triphosphate(5-) <=> ADP + Diphosphate | cytosol | 2.7.4.3 | Acinetobacter_pittii_AP_882__.RAST.CDS.2086 | -
ADNCYC: Adenylate Cyclase | ATP => 3,5-cyclic AMP(1-) + Diphosphate | cytosol | 4.6.1.1 | (Acinetobacter_pittii_AP_882__.RAST.CDS.3686 or Acinetobacter_pittii_AP_882__.RAST.CDS.2725) or (Acinetobacter_pittii_AP_882__.RAST.CDS.2725 or Acinetobacter_pittii_AP_882__.RAST.CDS.3686) | -
ADPRDP: ADPribose Diphosphatase | ADPribose + H2O => AMP + 2 H+ + alpha-D-Ribose 5-phosphate | cytosol | 3.6.1.13 | Acinetobacter_pittii_AP_882__.RAST.CDS.2359 or Acinetobacter_pittii_AP_882__.RAST.CDS.1279 | -
ADSS: Adenylosuccinate Synthase | L-aspartate + GTP + IMP => N6-(1,2-Dicarboxyethyl)-AMP + GDP + 2 H+ + phosphate | cytosol | 6.3.4.4 | Acinetobacter_pittii_AP_882__.RAST.CDS.2213 | -
AP4AH: Ap4A hydrolase | P(1),P(4)-bis(5-adenosyl) tetraphosphate(4-) + H2O => 2 ADP + 2 H+ | cytosol | 3.6.1.41 | Acinetobacter_pittii_AP_882__.RAST.CDS.443 | -
BPNT: 3, 5-Bisphosphate Nucleotidase | H2O + adenosine 3,5-bismonophosphate(4-) => AMP + phosphate | cytosol | 3.1.3.7, 3.1.3.97 | Acinetobacter_pittii_AP_882__.RAST.CDS.2715 | -
CYTK1: Cytidylate Kinase (CMP) | ATP + CMP <=> ADP + CDP | cytosol | 2.7.4.14, 2.7.4.25 | Acinetobacter_pittii_AP_882__.RAST.CDS.2690 | -
NDPK3: Nucleoside-Diphosphate Kinase (ATP:CDP) | ATP + CDP <=> ADP + CTP | cytosol | 2.7.4.6 | Acinetobacter_pittii_AP_882__.RAST.CDS.1524 | -
DCTPD2: dCTP deaminase | CTP + H2O + H+ => Ammonium + UTP | cytosol | 3.5.4.13 | Acinetobacter_pittii_AP_882__.RAST.CDS.1840 | -
CTPS1: CTP Synthase (NH3) | ATP + Ammonium + UTP => ADP + CTP + 2 H+ + phosphate | cytosol | 6.3.4.2 | Acinetobacter_pittii_AP_882__.RAST.CDS.3058 | -
NDPK2: Nucleoside-Diphosphate Kinase (ATP:UDP) | ATP + UDP <=> ADP + UTP | cytosol | 2.7.4.6 | Acinetobacter_pittii_AP_882__.RAST.CDS.1524 | -
RNDR3: Ribonucleoside-Diphosphate Reductase (CDP) | CDP + Reduced thioredoxin => dCDP + H2O + Oxidized thioredoxin | cytosol | 1.17.4.1 | Acinetobacter_pittii_AP_882__.RAST.CDS.1798 or Acinetobacter_pittii_AP_882__.RAST.CDS.1800 | -
CYTK2: Cytidylate Kinase (dCMP) | ATP + dCMP <=> ADP + dCDP | cytosol | 2.7.4.13, 2.7.4.14, 2.7.4.25 | Acinetobacter_pittii_AP_882__.RAST.CDS.2690 | -
NDPK7: Nucleoside-Diphosphate Kinase (ATP:dCDP) | ATP + dCDP <=> ADP + dCTP | cytosol | 2.7.4.6 | Acinetobacter_pittii_AP_882__.RAST.CDS.1524 | -
DCTPD: dCTP deaminase | dCTP + H2O + H+ => dUTP + Ammonium | cytosol | 3.5.4.13 | Acinetobacter_pittii_AP_882__.RAST.CDS.1840 | -
NDPK6: Nucleoside-Diphosphate Kinase (ATP:dUDP) | ATP + dUDP <=> ADP + dUTP | cytosol | 2.7.4.6 | Acinetobacter_pittii_AP_882__.RAST.CDS.1524 | -
DGK1: Deoxyguanylate Kinase (dGMP:ATP) | ATP + dGMP <=> ADP + dGDP | cytosol | 2.7.4.12, 2.7.4.13, 2.7.4.8 | Acinetobacter_pittii_AP_882__.RAST.CDS.624 | -
NDPK5: Nucleoside-Diphosphate Kinase (ATP:dGDP) | ATP + dGDP <=> ADP + dGTP | cytosol | 2.7.4.6 | Acinetobacter_pittii_AP_882__.RAST.CDS.1524 | -
DURIPP: Deoxyuridine Phosphorylase | Deoxyuridine + phosphate <=> 2-Deoxy-D-ribose 1-phosphate + uracil | cytosol | 2.4.2.1, 2.4.2.2, 2.4.2.3, 2.4.2.4 | Acinetobacter_pittii_AP_882__.RAST.CDS.910 | -
HXAND: hypoxanthine dehydrogenase | H2O + Hypoxanthine + NAD+ => H+ + NADH + Xanthine | cytosol | 1.17.1.4 | Acinetobacter_pittii_AP_882__.RAST.CDS.3565 or Acinetobacter_pittii_AP_882__.RAST.CDS.3566 or Acinetobacter_pittii_AP_882__.RAST.CDS.3566 | -
PUNP7: Purine-Nucleoside Phosphorylase (Xanthosine) | phosphate + xanthosine <=> alpha-D-Ribose 1-phosphate + Xanthine | cytosol | 2.4.2.-, 2.4.2.1 | Acinetobacter_pittii_AP_882__.RAST.CDS.910 | -
PUNP1: Purine-Nucleoside Phosphorylase (Adenosine) | Adenosine + phosphate <=> Adenine + alpha-D-Ribose 1-phosphate | cytosol | 2.4.2.1 | Acinetobacter_pittii_AP_882__.RAST.CDS.910 | -
IMPD: IMP Dehydrogenase | H2O + IMP + NAD+ => H+ + NADH + Xanthosine 5-phosphate | cytosol | 1.1.1.205 | Acinetobacter_pittii_AP_882__.RAST.CDS.804 or Acinetobacter_pittii_AP_882__.RAST.CDS.3097 | -
GMPS2: GMP Synthase | ATP + L-glutamine + H2O + Xanthosine 5-phosphate => AMP + L-glutamate + GMP + 2 H+ + Diphosphate | cytosol | 6.3.5.2 | Acinetobacter_pittii_AP_882__.RAST.CDS.533 or Acinetobacter_pittii_AP_882__.RAST.CDS.1134 | -
GK1: Guanylate Kinase (GMP:ATP) | ATP + GMP <=> ADP + GDP | cytosol | 2.7.4.8 | Acinetobacter_pittii_AP_882__.RAST.CDS.624 | -
GK2: guanylate kinase (GMPdATP) | dATP + GMP <=> dADP + GDP | cytosol | 2.7.4.8 | Acinetobacter_pittii_AP_882__.RAST.CDS.624 | -
NDPK8: Nucleoside-Diphosphate Kinase (ATP:dADP) | ATP + dADP <=> ADP + dATP | cytosol | 2.7.4.6 | Acinetobacter_pittii_AP_882__.RAST.CDS.1524 | -
r0345: ATP:AMP Phosphotransferase Ec:2.7.4.11 | ATP + dAMP(2-) <=> ADP + dADP | cytosol | 2.7.4.11 | Acinetobacter_pittii_AP_882__.RAST.CDS.2086 | -
NTD9: 5-Nucleotidase (GMP) | GMP + H2O => Guanosine + phosphate | cytosol | 3.1.3.5 | Acinetobacter_pittii_AP_882__.RAST.CDS.2845 or Acinetobacter_pittii_AP_882__.RAST.CDS.2847 | -
NTD10: 5-Nucleotidase (XMP) | H2O + Xanthosine 5-phosphate => phosphate + xanthosine | cytosol | 3.1.3.5 | Acinetobacter_pittii_AP_882__.RAST.CDS.2847 or Acinetobacter_pittii_AP_882__.RAST.CDS.2845 | -
NDPK1: Nucleoside-Diphosphate Kinase (ATP:GDP) | ATP + GDP <=> ADP + GTP | cytosol | 2.7.4.6 | Acinetobacter_pittii_AP_882__.RAST.CDS.1524 | -
NTD6: 5-Nucleotidase (dAMP) | dAMP(2-) + H2O => 2-deoxyadenosine + phosphate | cytosol | 3.1.3.5, 3.1.3.89 | Acinetobacter_pittii_AP_882__.RAST.CDS.2845 or Acinetobacter_pittii_AP_882__.RAST.CDS.2847 | -
DADA: Deoxyadenosine Deaminase | 2-deoxyadenosine + H2O + H+ => Deoxyinosine + Ammonium | cytosol | 3.5.4.4 | Acinetobacter_pittii_AP_882__.RAST.CDS.2203 or Acinetobacter_pittii_AP_882__.RAST.CDS.1752 | -
NTD7: 5-Nucleotidase (AMP) | AMP + H2O => Adenosine + phosphate | cytosol | 3.1.3.5 | Acinetobacter_pittii_AP_882__.RAST.CDS.2845 or Acinetobacter_pittii_AP_882__.RAST.CDS.2847 | -
NTD8: 5-Nucleotidase (dGMP) | dGMP + H2O => Deoxyguanosine + phosphate | cytosol | 3.1.3.5, 3.1.3.89 | Acinetobacter_pittii_AP_882__.RAST.CDS.2845 or Acinetobacter_pittii_AP_882__.RAST.CDS.2847 | -
PPGPPDP: guanosine-3,5-bis(diphosphate) 3-diphosphatase | H2O + Guanosine 3,5-bis(diphosphate) => GDP + Diphosphate | cytosol | 3.1.7.2 | Acinetobacter_pittii_AP_882__.RAST.CDS.627 | -
RNDR1: Ribonucleoside-Diphosphate Reductase (ADP) | ADP + Reduced thioredoxin => dADP + H2O + Oxidized thioredoxin | cytosol | 1.17.4.1 | Acinetobacter_pittii_AP_882__.RAST.CDS.1798 or Acinetobacter_pittii_AP_882__.RAST.CDS.1800 | -
RNDR2: Ribonucleoside-Diphosphate Reductase (GDP) | GDP + Reduced thioredoxin => dGDP + H2O + Oxidized thioredoxin | cytosol | 1.17.4.1 | Acinetobacter_pittii_AP_882__.RAST.CDS.1798 or Acinetobacter_pittii_AP_882__.RAST.CDS.1800 | -
RNDR4: Ribonucleoside-Diphosphate Reductase (UDP) | Reduced thioredoxin + UDP => dUDP + H2O + Oxidized thioredoxin | cytosol | 1.17.4.1 | Acinetobacter_pittii_AP_882__.RAST.CDS.1798 or Acinetobacter_pittii_AP_882__.RAST.CDS.1800 | -
SADT: Sulfate Adenylyltransferase | ATP + H+ + sulfate => 5-adenylyl sulfate(2-) + Diphosphate | cytosol | 2.7.7.4 | Acinetobacter_pittii_AP_882__.RAST.CDS.2064 or Acinetobacter_pittii_AP_882__.RAST.CDS.2065 | -
ADSK: Adenylyl-Sulfate Kinase | 5-adenylyl sulfate(2-) + ATP => ADP + H+ + Phosphoadenosine phosphosulfate | cytosol | 2.7.1.25 | Acinetobacter_pittii_AP_882__.RAST.CDS.2065 | -
TMDS: Thymidylate Synthase | dUMP + 5,10-Methylenetetrahydrofolate => 7,8-Dihydrofolate + dTMP | cytosol | 2.1.1.45 | Acinetobacter_pittii_AP_882__.RAST.CDS.1485 | -
DTMPK: DTMP Kinase | ATP + dTMP => ADP + dTDP | cytosol | 2.7.4.12, 2.7.4.13, 2.7.4.9 | Acinetobacter_pittii_AP_882__.RAST.CDS.2139 or Acinetobacter_pittii_AP_882__.RAST.CDS.3748 | -
NDPK4: Nucleoside-Diphosphate Kinase (ATP:dTDP) | ATP + dTDP <=> ADP + dTTP | cytosol | 2.7.4.6 | Acinetobacter_pittii_AP_882__.RAST.CDS.1524 | -
UMPK: UMP Kinase | ATP + UMP <=> ADP + UDP | cytosol | 2.7.4.14, 2.7.4.22, 2.7.4.4 | - | -
CYTDK3: ITPcytidine 5-phosphotransferase | Cytidine + ITP(3-) => CMP + H+ + IDP(3-) | cytosol | 2.7.4.14 | Acinetobacter_pittii_AP_882__.RAST.CDS.2690 | -
NDPK9: Nucleoside-Diphosphate Kinase (ATP:IDP) | ATP + IDP(3-) <=> ADP + ITP(3-) | cytosol | 2.7.4.6 | Acinetobacter_pittii_AP_882__.RAST.CDS.1524 | -